UDP-alpha-D-glucuronate biosynthesis in Aurantimonas aggregata

Class: Nucleotide-sugar biosynthesis. Proteins placed by automatic annotation (unreviewed entries).

Sub-pathway: UDP-alpha-D-glucuronate from UDP-alpha-D-glucose
Step 1 of 1: UDP-glucose 6-dehydrogenase (EC 1.1.1.22). Genes: GTW51_14355 (A0A6L9MJE5), GTW51_20295 (A0A6L9MMR4), GTW51_20320 (A0A6L9MN76)
  UDP-alpha-D-glucose + 2 NAD(+) + H2O = UDP-alpha-D-glucuronate + 2 NADH + 3 H(+) [RHEA:23596]
